A KEGG organism pathway
Organism: Stutzerimonas chloritidismutans (Prokaryotes > Bacteria > other Gammaproteobacteria > Stutzerimonas)
Derived from the reference map by orthology, which does not show that the pathway is active here.
Only part of this genome's gene assignments is listed here.

## Reactions
- UDP-N-acetyl-alpha-D-glucosamine => UDP-N-acetyl-3-(1-carboxyvinyl)-D-glucosamine. Phosphoenolpyruvate + UDP-N-acetyl-alpha-D-glucosamine <=> UDP-N-acetyl-3-(1-carboxyvinyl)-D-glucosamine + Orthophosphate (R00660, EC 2.5.1.7). Catalysed by UDP-N-acetylglucosamine 1-carboxyvinyltransferase: murA (LLJ08_15960).
- UDP-N-acetyl-3-(1-carboxyvinyl)-D-glucosamine => UDP-N-acetylmuramate. UDP-N-acetylmuramate + NAD+ <=> UDP-N-acetyl-3-(1-carboxyvinyl)-D-glucosamine + NADH + H+ (R03191, EC 1.3.1.98). Catalysed by UDP-N-acetylmuramate dehydrogenase: murB (LLJ08_07430).
- UDP-N-acetylmuramate => UDP-N-acetylmuramoyl-L-alanine. ATP + UDP-N-acetylmuramate + L-Alanine <=> ADP + Orthophosphate + UDP-N-acetylmuramoyl-L-alanine (R03193, EC 6.3.2.8). Catalysed by UDP-N-acetylmuramate--alanine ligase: murC (LLJ08_15760).
- UDP-N-acetylmuramoyl-L-alanine => UDP-N-acetylmuramoyl-L-alanyl-D-glutamate. ATP + UDP-N-acetylmuramoyl-L-alanine + D-Glutamate <=> ADP + Orthophosphate + UDP-N-acetylmuramoyl-L-alanyl-D-glutamate (R02783, EC 6.3.2.9). Catalysed by UDP-N-acetylmuramoylalanine--D-glutamate ligase: murD (LLJ08_15775).
- UDPMurNAc(oyl-L-Ala-D-gamma-Glu-L-Lys-D-Ala-D-Ala) + di-trans,poly-cis-Undecaprenyl phosphate => MurAc(oyl-L-Ala-D-gamma-Glu-L-Lys-D-Ala-D-Ala)-diphospho-undecaprenol. UDPMurNAc(oyl-L-Ala-D-gamma-Glu-L-Lys-D-Ala-D-Ala) + di-trans,poly-cis-Undecaprenyl phosphate <=> UMP + MurAc(oyl-L-Ala-D-gamma-Glu-L-Lys-D-Ala-D-Ala)-diphospho-undecaprenol (R05629, EC 2.7.8.13). Catalysed by phospho-N-acetylmuramoyl-pentapeptide-transferase: mraY (LLJ08_15780).
- MurAc(oyl-L-Ala-D-gamma-Glu-L-Lys-D-Ala-D-Ala)-diphospho-undecaprenol => Undecaprenyl-diphospho-N-acetylmuramoyl-(N-acetylglucosamine)-L-alanyl-gamma-D-glutamyl-L-lysyl-D-alanyl-D-alanine. MurAc(oyl-L-Ala-D-gamma-Glu-L-Lys-D-Ala-D-Ala)-diphospho-undecaprenol + UDP-N-acetyl-alpha-D-glucosamine <=> Undecaprenyl-diphospho-N-acetylmuramoyl-(N-acetylglucosamine)-L-alanyl-gamma-D-glutamyl-L-lysyl-D-alanyl-D-alanine + UDP (R05662, EC 2.4.1.227). Catalysed by UDP-N-acetylglucosamine--N-acetylmuramyl-(pentapeptide) pyrophosphoryl-undecaprenol N-acetylglucosamine transferase: murG (LLJ08_15765).
- UDP-N-acetylmuramoyl-L-alanyl-D-glutamate => UDP-N-acetylmuramoyl-L-alanyl-gamma-D-glutamyl-meso-2,6-diaminopimelate. ATP + UDP-N-acetylmuramoyl-L-alanyl-D-glutamate + meso-2,6-Diaminoheptanedioate <=> ADP + Orthophosphate + UDP-N-acetylmuramoyl-L-alanyl-gamma-D-glutamyl-meso-2,6-diaminopimelate (R02788, EC 6.3.2.13). Catalysed by UDP-N-acetylmuramoyl-L-alanyl-D-glutamate--2,6-diaminopimelate ligase: LLJ08_15790.
- UDP-N-acetylmuramoyl-L-alanyl-D-glutamyl-6-carboxy-L-lysyl-D-alanyl-D-alanine + di-trans,poly-cis-Undecaprenyl phosphate => Undecaprenyl-diphospho-N-acetylmuramoyl-L-alanyl-D-glutamyl-meso-2,6-diaminopimeloyl-D-alanyl-D-alanine. UDP-N-acetylmuramoyl-L-alanyl-D-glutamyl-6-carboxy-L-lysyl-D-alanyl-D-alanine + di-trans,poly-cis-Undecaprenyl phosphate <=> UMP + Undecaprenyl-diphospho-N-acetylmuramoyl-L-alanyl-D-glutamyl-meso-2,6-diaminopimeloyl-D-alanyl-D-alanine (R05630, EC 2.7.8.13). Catalysed by phospho-N-acetylmuramoyl-pentapeptide-transferase: mraY.
- Undecaprenyl-diphospho-N-acetylmuramoyl-L-alanyl-D-glutamyl-meso-2,6-diaminopimeloyl-D-alanyl-D-alanine => Undecaprenyl-diphospho-N-acetylmuramoyl-(N-acetylglucosamine)-L-alanyl-D-glutamyl-meso-2,6-diaminopimeloyl-D-alanyl-D-alanine. Undecaprenyl-diphospho-N-acetylmuramoyl-L-alanyl-D-glutamyl-meso-2,6-diaminopimeloyl-D-alanyl-D-alanine + UDP-N-acetyl-alpha-D-glucosamine <=> Undecaprenyl-diphospho-N-acetylmuramoyl-(N-acetylglucosamine)-L-alanyl-D-glutamyl-meso-2,6-diaminopimeloyl-D-alanyl-D-alanine + UDP (R05032, EC 2.4.1.227). Catalysed by UDP-N-acetylglucosamine--N-acetylmuramyl-(pentapeptide) pyrophosphoryl-undecaprenol N-acetylglucosamine transferase: murG.
- UDP-N-acetyl-3-(1-carboxyvinyl)-D-glucosamine => UDP-N-acetylmuramate. UDP-N-acetylmuramate + NADP+ <=> UDP-N-acetyl-3-(1-carboxyvinyl)-D-glucosamine + NADPH + H+ (R03192, EC 1.3.1.98). Catalysed by UDP-N-acetylmuramate dehydrogenase: murB.
- D-Alanine <=> D-Alanyl-D-alanine. ATP + 2 D-Alanine <=> ADP + Orthophosphate + D-Alanyl-D-alanine (R01150, EC 6.3.2.4). Catalysed by D-alanine-D-alanine ligase: LLJ08_15755.
- trans,trans-Farnesyl diphosphate => di-trans,poly-cis-Undecaprenyl diphosphate. trans,trans-Farnesyl diphosphate + 8 Isopentenyl diphosphate <=> di-trans,poly-cis-Undecaprenyl diphosphate + 8 Diphosphate (R06447, EC 2.5.1.31). Catalysed by undecaprenyl diphosphate synthase: uppS (LLJ08_13860).
- di-trans,poly-cis-Undecaprenyl diphosphate => di-trans,poly-cis-Undecaprenyl phosphate. di-trans,poly-cis-Undecaprenyl diphosphate + H2O <=> di-trans,poly-cis-Undecaprenyl phosphate + Orthophosphate (R05627, EC 3.6.1.27). Catalysed by undecaprenyl-diphosphatase: LLJ08_05780.

## Other genes on the map
- LLJ08_15795: penicillin-binding protein 2 [K03587; EC 3.4.16.4]
- ftsW (LLJ08_15770): putative lipid II flippase FtsW [K03588; EC 2.4.99.28]
- mtgA (LLJ08_01375): peptidoglycan glycosyltransferase [K03814; EC 2.4.99.28]
- mrcB (LLJ08_04270): penicillin-binding protein 1B [K05365; EC 2.4.99.28, 3.4.16.4]
- mrdA (LLJ08_02485): penicillin-binding protein 2 [K05515; EC 3.4.16.4]
- rodA (LLJ08_02490): peptidoglycan glycosyltransferase [K05837; EC 2.4.99.28]
- dacB (LLJ08_08725): serine-type D-Ala-D-Ala carboxypeptidase/endopeptidase (penicillin-binding protein 4) [K07259; EC 3.4.16.4, 3.4.21.-]

This pathway is Peptidoglycan biosynthesis - Stutzerimonas chloritidismutans.
KEGG pathway pchl00550
Class: Metabolism > Glycan biosynthesis and metabolism

Peptidoglycan is a macromolecule made of long aminosugar strands cross-linked by short peptides. It forms the cell wall in bacteria surrounding the cytoplasmic membrane. The glycan strands are typically comprised of repeating N-acetylglucosamine (GlcNAc) and N-acetylmuramic acid (MurNAc) disaccharides. Each MurNAc is linked to a peptide of three to five amino acid residues. Disaccharide subunits are first assembled on the cytoplasmic side of the bacterial membrane on a polyisoprenoid anchor (lipid I and II). Polymerization of disaccharide subunits by transglycosylases and cross-linking of glycan strands by transpeptidases occur on the other side of the membrane. Bacterial cell wall biosynthesis inhibitors form a major class of antibiotics.
